Organism: Actinomadura hallensis. Proteins placed by automatic annotation (unreviewed entries).

Member: assimilatory sulfite reductase (ferredoxin) (EC 1.8.7.1). Genes: FHX41_3035 (A0A543IFI7)
  hydrogen sulfide + 6 oxidized [2Fe-2S]-[ferredoxin] + 3 H2O = sulfite + 6 reduced [2Fe-2S]-[ferredoxin] + 7 H(+) [RHEA:23132]

Pathway: nitrate reduction (assimilation) (nitrogen metabolism) in Actinomadura hallensis.
